# Quorum sensing - Gloeocapsopsis dulcis
KEGG pathway gdu02024
Organism: Gloeocapsopsis dulcis (Prokaryotes > Bacteria > Cyanobacteriota > Gloeocapsopsis)
Projected from a reference pathway through KEGG orthologs, so not all of it need apply to this organism.
Class: Cellular Processes > Cellular community - prokaryotes

Quorum sensing (QS) is a regulatory system that allows bacteria to share information about cell density and adjust gene expression accordingly. All QS bacteria produce and release chemical signal molecules called autoinducers (AIs) that increase in concentration as a function of cell density. The most commonly studied AIs belong to one of the following three categories: acylated homoserine lactones, also referred to as AI-1, used by Gram-negative bacteria; peptide signals, used by Gram-positive bacteria; and AI-2, used by both Gram-negative and Gram-positive bacteria. QS can be divided into at least 4 steps: production of AIs by the bacterial cell; release of AIs, either actively or passively, into the surrounding environment; recognition of AIs by specific receptors; and leading to changes in gene regulation once they exceed a threshold concentration. The processes controlled by QS include virulence, competence, conjugation, antibiotic production, motility, sporulation, and biofilm formation.

[Genes]
P0S91_19765: RNA chaperone Hfq [K03666]
trpE (P0S91_09665): anthranilate synthase component I [K01657; EC 4.1.3.27]
P0S91_14990: aminodeoxychorismate/anthranilate synthase component II [K01658; EC 4.1.3.27]
P0S91_03180: 3-deoxy-7-phosphoheptulonate synthase [K01626; EC 2.5.1.54]
P0S91_09670: PhzF family phenazine biosynthesis protein [K06998; EC 5.3.3.17]
panP (P0S91_25855): putative pyridoxal-dependent aspartate 1-decarboxylase [K01580; EC 4.1.1.15]
P0S91_10100: extracellular solute-binding protein [K02055]
P0S91_00700: extracellular solute-binding protein [K02055]
P0S91_00735: extracellular solute-binding protein [K02055]
P0S91_00740: extracellular solute-binding protein [K02055]
P0S91_00750: extracellular solute-binding protein [K02055]
P0S91_00770: extracellular solute-binding protein [K02055]
P0S91_00760: ABC transporter permease [K02053]
P0S91_00755: ABC transporter permease [K02054]
P0S91_00730: ABC transporter ATP-binding protein [K02052]
P0S91_07505: ABC transporter substrate-binding protein [K01999]
P0S91_07500: branched-chain amino acid ABC transporter permease [K01997]
P0S91_00380: branched-chain amino acid ABC transporter permease [K01998]
P0S91_00375: ABC transporter ATP-binding protein [K01995]
P0S91_00370: ABC transporter ATP-binding protein [K01996]
P0S91_18445: AMP-binding protein [K01897; EC 6.2.1.3]
P0S91_24650: long-chain fatty acid--CoA ligase [K01897; EC 6.2.1.3]
P0S91_05815: AMP-binding protein [K01897; EC 6.2.1.3]
P0S91_10125: Crp/Fnr family transcriptional regulator [K10914]
ribD (P0S91_06550): bifunctional diaminohydroxyphosphoribosylaminopyrimidine deaminase/5-amino-6-(5-phosphoribosylamino)uracil reductase RibD [K11752; EC 3.5.4.26, 1.1.1.193]
P0S91_01265: ABC transporter ATP-binding protein [K10823]
P0S91_14310: ABC transporter substrate-binding protein [K02035]
P0S91_14325: ABC transporter substrate-binding protein [K02035]
P0S91_17680: ABC transporter substrate-binding protein [K02035]
P0S91_01285: ABC transporter substrate-binding protein [K02035]
P0S91_13870: ABC transporter permease [K02033]
P0S91_17675: ABC transporter permease [K02033]
P0S91_01280: ABC transporter permease [K02033]
P0S91_14420: ABC transporter permease [K02034]
P0S91_17565: ABC transporter permease [K02034]
P0S91_01275: ABC transporter permease [K02034]
P0S91_18320: ABC transporter ATP-binding protein [K02031]
P0S91_06570: ABC transporter ATP-binding protein [K02031]
yidC (P0S91_01355): membrane protein insertase YidC [K03217]
P0S91_21730: DUF5942 domain-containing protein [K14645; EC 3.4.21.-]
P0S91_02580: S8 family serine peptidase [K14645; EC 3.4.21.-]
secE (P0S91_16295): preprotein translocase subunit SecE [K03073]
secG (P0S91_18995): preprotein translocase subunit SecG [K03075]
secY (P0S91_18905): preprotein translocase subunit SecY [K03076]
secA (P0S91_00365): preprotein translocase subunit SecA [K03070; EC 7.4.2.8]
ftsY (P0S91_16235): signal recognition particle-docking protein FtsY [K03110]
ffh (P0S91_19505): signal recognition particle protein [K03106; EC 3.6.5.4]
